Organism: Limosilactobacillus panis DSM 6035. Proteins placed by automatic annotation (unreviewed entries).

Member: phosphatidylglycerol--prolipoprotein diacylglyceryl transferase (EC 2.5.1.145). Genes: lgt (FD32_GL001315, A0A0R1XH81)
  L-cysteinyl-[prolipoprotein] + a 1,2-diacyl-sn-glycero-3-phospho-(1'-sn-glycerol) = an S-1,2-diacyl-sn-glyceryl-L-cysteinyl-[prolipoprotein] + sn-glycerol 1-phosphate + H(+) [RHEA:56712]

Pathway: lipoprotein biosynthesis (diacylglyceryl transfer) (protein modification) in Limosilactobacillus panis DSM 6035.
